Polypeptide chain elongation in Indolivaga alginatilytica

Class: Protein biosynthesis. Proteins placed by automatic annotation (unreviewed entries).

Other members. Genes: efp (CLV62_11564, A0A2V3PUQ8)
